Organism: Coptis chinensis. Proteins placed by automatic annotation (unreviewed entries).

Sub-pathway: phosphatidylethanolamine from CDP-diacylglycerol
Step 1 of 2: CDP-diacylglycerol--serine O-phosphatidyltransferase (EC 2.7.8.8). Genes: IFM89_027555 (A0A835LWW6)
  a CDP-1,2-diacyl-sn-glycerol + L-serine = a 1,2-diacyl-sn-glycero-3-phospho-L-serine + CMP + H(+) [RHEA:16913]

Sub-pathway: phosphatidylethanolamine from ethanolamine
Step 2 of 3: ethanolamine-phosphate cytidylyltransferase (EC 2.7.7.14). Genes: IFM89_037355 (A0A835M2S5)
  phosphoethanolamine + CTP + H(+) = CDP-ethanolamine + diphosphate [RHEA:24592]

Not placed at a step:
Other members. Genes: IFM89_005321 (A0A835H8W5), IFM89_005320 (A0A835HCB0), IFM89_026781 (A0A835HMV3), IFM89_022347 (A0A835M4I0)

Pathway: phosphatidylethanolamine biosynthesis (phospholipid metabolism) in Coptis chinensis.
